Oxidative phosphorylation - Prevotella fusca
KEGG pathway pfus00190
Organism: Prevotella fusca (Prokaryotes > Bacteria > Bacteroidota > Prevotella)
Derived from the reference map by orthology, which does not show that the pathway is active here.
Class: Metabolism > Energy metabolism

## Reactions
- Succinate + Quinone => Fumarate + Hydroquinone. Quinone + Succinate <=> Hydroquinone + Fumarate (R02164, EC 1.3.5.1). Catalysed by succinate dehydrogenase flavoprotein subunit: sdhA (ADJ77_06245); succinate dehydrogenase iron-sulfur subunit: ADJ77_06240; succinate dehydrogenase cytochrome b subunit: ADJ77_06250.
- Ubiquinone + NADH + H+ => Ubiquinol + NAD+. Ubiquinone + NADH + H+ + 4 H+ <=> Ubiquinol + NAD+ + 4 H+ (R11945, EC 7.1.1.2). Catalysed by NADH-quinone oxidoreductase subunit A: ADJ77_03120; NADH-quinone oxidoreductase subunit B: ADJ77_03115; NADH-quinone oxidoreductase subunit H: ADJ77_03105; NADH-quinone oxidoreductase subunit I: ADJ77_03100; NADH-quinone oxidoreductase subunit J: ADJ77_03095; NADH-quinone oxidoreductase subunit K: ADJ77_03090; NADH-quinone oxidoreductase subunit M: ADJ77_03080; NADH-quinone oxidoreductase subunit N: ADJ77_03075; NADH-quinone oxidoreductase subunit C/D: ADJ77_03110.

## Other genes on the map
- ADJ77_05975: NADH dehydrogenase [K03885; EC 1.6.5.9]
- ADJ77_03360: cytochrome C oxidase subunit II [K00425; EC 7.1.1.7]
- ADJ77_03355: cytochrome C oxidase assembly protein [K00426; EC 7.1.1.7]
- ADJ77_11175: ATP F0F1 synthase subunit alpha [K02111; EC 7.1.2.2, 7.2.2.1]
- ADJ77_11140: ATP synthase subunit beta [K02112; EC 7.1.2.2, 7.2.2.1]
- ADJ77_11180: ATP F0F1 synthase subunit gamma [K02115]
- ADJ77_11170: ATP synthase F0F1 subunit delta [K02113]
- ADJ77_11145: ATP synthase subunit epsilon [K02114]
- ADJ77_11155: ATP synthase subunit A [K02108]
- ADJ77_11165: ATP synthase subunit B [K02109]
- ADJ77_11160: ATP synthase subunit C [K02110]

## Modules complete in this genome
- F-type ATPase, prokaryotes and chloroplasts (M00157)
